Pathway: Riboflavin metabolism - Drosophila arizonae
KEGG pathway daz00740
Organism: Drosophila arizonae (Eukaryotes > Animals > Insects > Diptera)
Projected from a reference pathway through KEGG orthologs, so not all of it need apply to this organism.
Class: Metabolism > Metabolism of cofactors and vitamins

Reactions
Riboflavin => FMN. ATP + Riboflavin <=> ADP + FMN (R00549, EC 2.7.1.26). Catalysed by riboflavin kinase: Rfk (108621897).
FMN => FAD. ATP + FMN <=> Diphosphate + FAD (R00161, EC 2.7.7.2). Catalysed by FAD synthetase: 108619604.
FMN => Riboflavin. FMN + H2O <=> Riboflavin + Orthophosphate (R00548, EC 3.1.3.2). Catalysed by low molecular weight phosphotyrosine protein phosphatase: Argp (108610030), primo-2 (108620849), primo-1 (108620850); lysosomal acid phosphatase: 108621426, Acph-1 (108621738).
Riboflavin => Reduced riboflavin. Reduced riboflavin + NADP+ <=> Riboflavin + NADPH + H+ (R05707, EC 1.5.1.30). Catalysed by biliverdin reductase / flavin reductase: 108618551.
FAD => FADH2. FAD + NADPH + H+ <=> FADH2 + NADP+ (R09520, EC 1.5.1.30). Catalysed by biliverdin reductase / flavin reductase: 108618551.
